Organism: Ananas comosus
Source: MapMan bin assignment (PLAZA 5.0)

Genes assigned to this bin (1):
- Aco003529

MapMan bin: Photosynthesis > photophosphorylation > photosystem II > repair and reassembly cycle > assembly factor (HHL1)
Identifier: 1.1.1.4.6
Parent bin: Photosynthesis > photophosphorylation > photosystem II > repair and reassembly cycle
